Protoheme biosynthesis in Exiguobacterium oxidotolerans

Class: Porphyrin-containing compound metabolism. Proteins placed by automatic annotation (unreviewed entries).

Member: coproporphyrinogen III oxidase (coproporphyrin-forming) (EC 1.3.3.15). Genes: hemY (EXIGUO9Y_110048, A0A653I2S8)
  coproporphyrinogen III + 3 O2 = coproporphyrin III + 3 H2O2 [RHEA:43436]
Member: coproporphyrin ferrochelatase (EC 4.99.1.9). Genes: hemH (EXIGUO9Y_110049, A0A653I2V3)
  Fe-coproporphyrin III + 2 H(+) = coproporphyrin III + Fe(2+) [RHEA:49572]
